Galactose metabolism in Clohesyomyces aquaticus

Class: Carbohydrate metabolism. Proteins placed by automatic annotation (unreviewed entries).

Member: galactokinase (EC 2.7.1.6). Genes: BCR34DRAFT_585588 (A0A1Y1ZYI1)
  alpha-D-galactose + ATP = alpha-D-galactose 1-phosphate + ADP + H(+) [RHEA:13553]
Member: UDP-glucose--hexose-1-phosphate uridylyltransferase (EC 2.7.7.12). Genes: BCR34DRAFT_487067 (A0A1Y1ZH04)
  alpha-D-galactose 1-phosphate + UDP-alpha-D-glucose = alpha-D-glucose 1-phosphate + UDP-alpha-D-galactose [RHEA:13989]
Member: UDP-glucose 4-epimerase (EC 5.1.3.2). Genes: BCR34DRAFT_568098 (A0A1Y1ZI31)
  UDP-alpha-D-glucose = UDP-alpha-D-galactose [RHEA:22168]
